Organism: Allosphingosinicella humi. Proteins placed by automatic annotation (unreviewed entries).

Member: phosphatidylglycerol--prolipoprotein diacylglyceryl transferase (EC 2.5.1.145). Genes: lgt (DF286_04670, A0A2U2J1M1)
  L-cysteinyl-[prolipoprotein] + a 1,2-diacyl-sn-glycero-3-phospho-(1'-sn-glycerol) = an S-1,2-diacyl-sn-glyceryl-L-cysteinyl-[prolipoprotein] + sn-glycerol 1-phosphate + H(+) [RHEA:56712]

Pathway: lipoprotein biosynthesis (diacylglyceryl transfer) (protein modification) in Allosphingosinicella humi.
